DNA replication in Caminicella sporogenes DSM 14501

Class: Genetic information processing. Proteins placed by automatic annotation (unreviewed entries).

Member: ribonucleoside-diphosphate reductase (EC 1.17.4.1). Genes: SAMN02745883_02148 (A0A1M6ST55)
  a 2'-deoxyribonucleoside 5'-diphosphate + [thioredoxin]-disulfide + H2O = a ribonucleoside 5'-diphosphate + [thioredoxin]-dithiol [RHEA:23252]
